Organism: Devosia marina. Proteins placed by automatic annotation (unreviewed entries).

Member: thymidylate synthase (EC 2.1.1.45). Genes: thyA (GO014_06605, A0A7X3K383)
  dUMP + (6R)-5,10-methylene-5,6,7,8-tetrahydrofolate = 7,8-dihydrofolate + dTMP [RHEA:12104]

Pathway: dTTP biosynthesis (pyrimidine metabolism) in Devosia marina.
